# Tyrosine metabolism - Gemmata sp. SH-PL17
KEGG pathway ges00350
Organism: Gemmata sp. SH-PL17 (Prokaryotes > Bacteria > Planctomycetota > Gemmata)
Genes are placed on KEGG's reference pathway by orthology. The organism may not use every step.
Class: Metabolism > Amino acid metabolism

Reactions:
* L-Tyrosine <=> 3-(4-Hydroxyphenyl)pyruvate. L-Tyrosine + 2-Oxoglutarate <=> 3-(4-Hydroxyphenyl)pyruvate + L-Glutamate (R00734, EC 2.6.1.1, 2.6.1.9). Catalysed by aspartate aminotransferase: VT84_18490, aspC (VT84_29960), patA_2 (VT84_38270); histidinol-phosphate aminotransferase: hisC (VT84_21980).
* 3-(4-Hydroxyphenyl)pyruvate => Homogentisate. 3-(4-Hydroxyphenyl)pyruvate + Oxygen <=> Homogentisate + CO2 (R02521, EC 1.13.11.27). Catalysed by 4-hydroxyphenylpyruvate dioxygenase: hpd (VT84_32630).
* Homogentisate => 4-Maleylacetoacetate. Homogentisate + Oxygen <=> 4-Maleylacetoacetate (R02519, EC 1.13.11.5). Catalysed by homogentisate 1,2-dioxygenase: hmgA (VT84_32650).
* 3,4-Dihydroxy-L-phenylalanine => Dopamine. 3,4-Dihydroxy-L-phenylalanine <=> Dopamine + CO2 (R02080, EC 4.1.1.28). Catalysed by aromatic-L-amino-acid/L-tryptophan decarboxylase: ddc (VT84_23180).
* L-Tyrosine => Tyramine. L-Tyrosine <=> Tyramine + CO2 (R00736, EC 4.1.1.28). Catalysed by aromatic-L-amino-acid/L-tryptophan decarboxylase: ddc.
* Tyramine => 4-Hydroxyphenylacetaldehyde. Tyramine + H2O + Oxygen <=> 4-Hydroxyphenylacetaldehyde + Ammonia + Hydrogen peroxide (R02382, EC 1.4.3.21). Catalysed by primary-amine oxidase: maoII (VT84_32830).
* 2,4-Dihydroxyhept-2-enedioate => Succinate semialdehyde. Succinate semialdehyde + Pyruvate <=> 2,4-Dihydroxyhept-2-enedioate (R01647, EC 4.1.2.52). Catalysed by 4-hydroxy-2-oxoheptanedioate aldolase: hpcH (VT84_35580).
* Succinate semialdehyde => Succinate. Succinate semialdehyde + NAD+ + H2O <=> Succinate + NADH + H+ (R00713, EC 1.2.1.16). Catalysed by succinate-semialdehyde dehydrogenase / glutarate-semialdehyde dehydrogenase: davD (VT84_20640).
* Succinate semialdehyde => Succinate. Succinate semialdehyde + NADP+ + H2O <=> Succinate + NADPH + H+ (R00714, EC 1.2.1.16, 1.2.1.79). Catalysed by succinate-semialdehyde dehydrogenase / glutarate-semialdehyde dehydrogenase: davD.
* Dopamine => 3,4-Dihydroxyphenylacetaldehyde. Dopamine + H2O + Oxygen <=> 3,4-Dihydroxyphenylacetaldehyde + Ammonia + Hydrogen peroxide (R04300, EC 1.4.3.21). Catalysed by primary-amine oxidase: maoII.
* 3,4-Dihydroxyphenylethyleneglycol <=> 3,4-Dihydroxymandelaldehyde. 3,4-Dihydroxyphenylethyleneglycol + NAD+ <=> 3,4-Dihydroxymandelaldehyde + NADH + H+ (R04880, EC 1.1.1.1). Catalysed by S-(hydroxymethyl)glutathione dehydrogenase / alcohol dehydrogenase: xylB_1 (VT84_14575).
